Organism: Eragrostis curvula
Source: MapMan bin assignment (PLAZA 5.0)

Regulatory protein (2):
EJB05_08419 EJB05_39382

Regulatory protein (1):
EJB05_42323

MapMan bin: Cell wall organisation > cellulose > cellulose synthase complex (CSC) > CSC trafficking
Identifier: 21.1.1.3
Parent bin: Cell wall organisation > cellulose > cellulose synthase complex (CSC)
Child terms with annotated genes: Cell wall organisation > cellulose > cellulose synthase complex (CSC) > CSC trafficking > regulatory protein (SHOU4) (2); Cell wall organisation > cellulose > cellulose synthase complex (CSC) > CSC trafficking > regulatory protein (PATROL1) (1)
